Organism: Aegicerativicinus sediminis SM2-F, genome GCF_015476115.1 (Bacteroidota); 5 of 8 orthologous groups of one pathway present.

- Pgl, 6-phosphogluconolactonase (COG0363; EC 3.1.1.31): ISU00_RS08290 (WP_228853592.1, 641 aa)
- Gnd, 6-phosphogluconate dehydrogenase (COG0362; EC 1.1.1.44): ISU00_RS12725 (WP_228851047.1, 464 aa)
- Rpe, Ribulose-5-phosphate 3-epimerase (COG0036; EC 5.1.3.1): ISU00_RS10315 (WP_228850579.1, 220 aa)
- RpiB, Ribose 5-phosphate isomerase B (COG0698; EC 5.3.1.6): ISU00_RS05740 (WP_228853093.1, 144 aa)
- TalB, Transaldolase (COG0176; EC 2.2.1.2): ISU00_RS17370 (WP_228851939.1, 218 aa)
Not found in this genome: Zwf (COG0364), RpiA (COG0120), TktA (COG0021)

Pathway or system: Pentose phosphate pathway.
